A KEGG organism pathway
Organism: Moraxella nasibovis (Prokaryotes > Bacteria > other Gammaproteobacteria > Moraxella)
The steps and any description are KEGG's general ones. This genome's genes are matched to them by orthology.

## Reactions
Nicotinate D-ribonucleotide <=> Deamino-NAD+. ATP + Nicotinate D-ribonucleotide <=> Diphosphate + Deamino-NAD+ (R03005, EC 2.7.7.1, 2.7.7.18). Catalysed by nicotinate-nucleotide adenylyltransferase: LU290_09335; HTH-type transcriptional regulator, transcriptional repressor of NAD biosynthesis genes: nadR (LU290_00985); bifunctional NMN adenylyltransferase/nudix hydrolase: LU290_09825.
Deamino-NAD+ => NAD+. ATP + Deamino-NAD+ + L-Glutamine + H2O <=> AMP + Diphosphate + NAD+ + L-Glutamate (R00257, EC 6.3.5.1). Catalysed by NAD+ synthase (glutamine-hydrolysing): LU290_01750.
Succinate semialdehyde => Succinate. Succinate semialdehyde + NAD+ + H2O <=> Succinate + NADH + H+ (R00713, EC 1.2.1.16). Catalysed by succinate-semialdehyde dehydrogenase / glutarate-semialdehyde dehydrogenase: LU290_04385.
Succinate semialdehyde => Succinate. Succinate semialdehyde + NADP+ + H2O <=> Succinate + NADPH + H+ (R00714, EC 1.2.1.16, 1.2.1.79). Catalysed by succinate-semialdehyde dehydrogenase / glutarate-semialdehyde dehydrogenase: LU290_04385.
Nicotinate D-ribonucleotide <=> Nicotinate. Nicotinate D-ribonucleotide + Diphosphate + ADP + Orthophosphate <=> Nicotinate + 5-Phospho-alpha-D-ribose 1-diphosphate + ATP + H2O + H+ (R01724, EC 6.3.4.21). Catalysed by nicotinate phosphoribosyltransferase: pncB (LU290_04375).
Nicotinate D-ribonucleotide => Nicotinate D-ribonucleoside. Nicotinate D-ribonucleotide + H2O <=> Nicotinate D-ribonucleoside + Orthophosphate (R03346, EC 3.1.3.5). Catalysed by 5'-nucleotidase: LU290_08545.
Deamino-NAD+ => Nicotinate D-ribonucleotide. Deamino-NAD+ + H2O <=> AMP + Nicotinate D-ribonucleotide (R03004, EC 3.6.1.22, 3.6.1.9). Catalysed by NAD+ diphosphatase: nudC (LU290_05745); nucleoside triphosphate diphosphatase: mazG (LU290_10150).
Nicotinamide => Nicotinate. Nicotinamide + H2O <=> Nicotinate + Ammonia (R01268, EC 3.5.1.19). Catalysed by nicotinamidase/pyrazinamidase: LU290_06850.
NAD+ => Nicotinamide D-ribonucleotide. NAD+ + H2O <=> AMP + Nicotinamide D-ribonucleotide (R00103, EC 3.6.1.22, 3.6.1.9). Catalysed by NAD+ diphosphatase: nudC; nucleoside triphosphate diphosphatase: mazG.
Nicotinamide D-ribonucleotide <=> NAD+. ATP + Nicotinamide D-ribonucleotide <=> Diphosphate + NAD+ (R00137, EC 2.7.7.1, 2.7.7.18). Catalysed by nicotinate-nucleotide adenylyltransferase: LU290_09335; HTH-type transcriptional regulator, transcriptional repressor of NAD biosynthesis genes: nadR; bifunctional NMN adenylyltransferase/nudix hydrolase: LU290_09825.
NAD+ => NADP+. ATP + NAD+ <=> ADP + NADP+ (R00104, EC 2.7.1.23). Catalysed by NAD+ kinase: LU290_02400.
NAD+ <=> NADP+. NADPH + NAD+ <=> NADP+ + NADH (R00112, EC 1.6.1.1). Catalysed by NAD(P) transhydrogenase: sthA (LU290_03970).
Nicotinamide D-ribonucleotide => Nicotinamide-beta-riboside. Nicotinamide D-ribonucleotide + H2O <=> Nicotinamide-beta-riboside + Orthophosphate (R02323, EC 3.1.3.5). Catalysed by 5'-nucleotidase: LU290_08545.
Nicotinamide-beta-riboside => Nicotinamide D-ribonucleotide. ATP + Nicotinamide-beta-riboside <=> ADP + Nicotinamide D-ribonucleotide (R02324, EC 2.7.1.22). Catalysed by HTH-type transcriptional regulator, transcriptional repressor of NAD biosynthesis genes: nadR.

The pathway described above: Nicotinate and nicotinamide metabolism - Moraxella nasibovis
KEGG pathway mnj00760
Class: Metabolism > Metabolism of cofactors and vitamins
